Target: A0A8I6AH33
Organism: Rattus norvegicus (translated from human by orthology)
Evidence: text mining, prediction, high-throughput screens or automatic expansion of pathway diagrams; not curated as such by hand
Identifier: A0A8I6AH33

Text-mined or predicted regulation:
Transcription factors without a cited paper, each regulates transcription of A0A8I6AH33: A0A8I5ZMQ8, Esr1, Ets1, Foxa1, Tfap2c [PAZAR, DoRothEA confidence D]; Ep300, Yy1 [ENCODE-proximal]